Lsm14a
Organism: Rattus norvegicus (translated from human by orthology)
Evidence: text mining, prediction, high-throughput screens or automatic expansion of pathway diagrams; not curated as such by hand
Identifier: A0A0G2JUK2

Text-mined or predicted regulation:
Egf acts on Lsm14a [BEL-Large-Corpus; PMID 17081983]
Transcription factors without a cited paper, each regulates transcription of Lsm14a: A0A8I5ZMQ8 [ARACNe-GTEx, PAZAR, DoRothEA confidence D]; A6JMJ5 [ARACNe-GTEx, HOCOMOCO, JASPAR, ReMap, DoRothEA confidence B]; Cux1, Six5, Sp4 [ReMap, DoRothEA confidence D]; E2f4, Ets1, Fos, Foxa1, Gata3, Hnf4a, Mitf, Prdm14, Runx1, Tfap2c [PAZAR, DoRothEA confidence D]